Homologous DNA Pairing and Strand Exchange

Organism: Canis familiaris
Source: Reactome R-CFA-5693579

Inferred computationally, by protein orthology, from the curated human pathway; names of forms and residue numbers follow that pathway's proteins.

Part of: HDR through Homologous Recombination (HRR)
Contains the pathways:
- Presynaptic phase of homologous DNA pairing and strand exchange

References, PMID: 12912992, 24141787, 9880493, 20871615, 20871616, 17996711, 23149936, 12205100, 19369211, 20965415, 19268590, 17996710

Steps in order:

Step 1. CX3 complex formation
RAD51C + XRCC3 => CX3 complex
Takes place in: nucleoplasm
Where:
  CX3 complex = complex of RAD51C, XRCC3
References, PMID: 23149936, 11751635
Followed by: step 3

Step 2. D-loop formation mediated by PALB2, BRCA2 and RAD51
3' overhanging ssDNA-DSBs:p-MRN:p-S1981,Ac-K3016-ATM:KAT5:BRCA1-C complex:EXO1,DNA2:BLM,WRN:p-S990,Ac-K1249-BRIP1:p-T309-RAD51:p-T3387-BRCA2:SEM1:BCDX2 complex [nucleoplasm] + RAD51AP1 [nucleoplasm] + Sister Chromatid [chromosome] + PALB2 [nucleoplasm] => D-Loop:p-MRN:p-S1981,Ac-K3016-ATM:KAT5:EXO1,DNA2:BLM,WRN:p-S990,Ac-K1249-BRIP1:p-BRCA1-C complex:PALB2:p-T3387-BRCA2:SEM1:p-T309-RAD51:RAD51AP1 [nucleoplasm]
Where:
  3' overhanging ssDNA-DSBs:p-MRN:p-S1981,Ac-K3016-ATM:KAT5:BRCA1-C complex:EXO1,DNA2:BLM,WRN:p-S990,Ac-K1249-BRIP1:p-T309-RAD51:p-T3387-BRCA2:SEM1:BCDX2 complex = complex of 3' overhanging ssDNA-DSBs:p-MRN:p-S1981,Ac-K3016-ATM:KAT5:BRCA1-C complex:EXO1,DNA2:BLM,WRN:p-S990,Ac-K1249-BRIP1:p-T309-RAD51:p-T3387-BRCA2:SEM1, BCDX2 complex
  3' overhanging ssDNA-DSBs:p-MRN:p-S1981,Ac-K3016-ATM:KAT5:BRCA1-C complex:EXO1,DNA2:BLM,WRN:p-S990,Ac-K1249-BRIP1:p-T309-RAD51:p-T3387-BRCA2:SEM1 = complex of 3' overhanging ssDNA-DSBs:p-MRN:p-S1981,Ac-K3016-ATM:KAT5, EXO1,DNA2:BLM,WRN, phospho-BRIP1, BRCA1-C complex, SEM1:p-T3387-BRCA2:p-T309-RAD51 complex
  3' overhanging ssDNA-DSBs:p-MRN:p-S1981,Ac-K3016-ATM:KAT5 = complex of KAT5, phospho-ATM, 3' overhanging ssDNA-DSBs:p-MRN
  phospho-ATM: with O-phospho-L-serine at 1981, N6-acetyl-L-lysine at 3016
  3' overhanging ssDNA-DSBs:p-MRN = complex of 3' overhanging DNA at resected DSB ends, p-MRN
  p-MRN = complex of MRE11, RAD50, p-S343-NBN
  p-S343-NBN: with O-phospho-L-serine at 343
  EXO1,DNA2:BLM,WRN = any of DNA2:BLM:TOP3A:RMI1:RMI2, EXO1:BLM,WRN, DNA2:WRN
  DNA2:BLM:TOP3A:RMI1:RMI2 = complex of BLM:TOP3A:RMI1:RMI2, DNA2
  BLM:TOP3A:RMI1:RMI2 = complex of RMI2, TOP3A, Ghost homologue of RMI1, BLM
  EXO1:BLM,WRN = complex of EXO1, BLM,WRN
  BLM,WRN = any of BLM, WRN
  DNA2:WRN = complex of DNA2, WRN
  phospho-BRIP1: with O-phospho-L-serine at 990, N6-acetyl-L-lysine at 1249
  BRCA1-C complex = complex of p-S327,T847,T859-RBBP8 homotetramer, p-5S-BRCA1:p-2T-BARD1
  p-S327,T847,T859-RBBP8 homotetramer = complex of 4 phospho-RBBP8 {O-phospho-L-serine at 327, O-phospho-L-threonine at 847, O-phospho-L-threonine at 859}
  p-5S-BRCA1:p-2T-BARD1 = any of p-5S-BRCA1:p-2T-BARD1, K6PolyUb,p-5S-BRCA1:K6PolyUb,p-2T-BARD1
  K6PolyUb,p-5S-BRCA1:K6PolyUb,p-2T-BARD1 = complex of phospho-BARD1 {ubiquitinylated lysine, O-phospho-L-threonine at 714, O-phospho-L-threonine at 734}, phospho-BRCA1 {O-phospho-L-serine at 988, O-phospho-L-serine at 1387, O-phospho-L-serine at 1423, O-phospho-L-serine at 1457, O-phospho-L-serine at 1524, ubiquitinylated lysine}
  SEM1:p-T3387-BRCA2:p-T309-RAD51 complex = complex of p-T3387-BRCA2:SEM1, 6 p-T309-RAD51
  p-T3387-BRCA2:SEM1 = complex of Ghost homologue of SEM1, Ghost homologue of p-T3387-BRCA2
  p-T309-RAD51: with O-phospho-L-threonine at 309
  BCDX2 complex = complex of RAD51C, XRCC2, RAD51D (RFFL), RAD51B
  D-Loop:p-MRN:p-S1981,Ac-K3016-ATM:KAT5:EXO1,DNA2:BLM,WRN:p-S990,Ac-K1249-BRIP1:p-BRCA1-C complex:PALB2:p-T3387-BRCA2:SEM1:p-T309-RAD51:RAD51AP1 = complex of KAT5, BRCA1-C complex:PALB2:p-T3387-BRCA2:SEM1:p-T309-RAD51:RAD51AP1, EXO1,DNA2:BLM,WRN, phospho-BRIP1, BCDX2 complex, phospho-ATM, D-Loop, p-MRN
  BRCA1-C complex:PALB2:p-T3387-BRCA2:SEM1:p-T309-RAD51:RAD51AP1 = complex of BRCA1-C complex, SEM1:p-T3387-BRCA2:p-T309-RAD51 complex, RAD51AP1, PALB2
References, PMID: 12912992, 20871615, 20871616, 17996711, 19369211, 19268590, 28089683, 17996710
Follows, from another pathway: BCDX2 complex stabilizes RAD51 filament (in Presynaptic phase of homologous DNA pairing and strand exchange)
Followed by: step 3

Step 3. CX3 complex binds D-loop structures
CX3 complex + D-Loop:p-MRN:p-S1981,Ac-K3016-ATM:KAT5:EXO1,DNA2:BLM,WRN:p-S990,Ac-K1249-BRIP1:p-BRCA1-C complex:PALB2:p-T3387-BRCA2:SEM1:p-T309-RAD51:RAD51AP1 => D-Loop:p-MRN:p-S1981,Ac-K3016-ATM:KAT5:EXO1,DNA2:BLM,WRN:p-S990,Ac-K1249-BRIP1:p-BRCA1-C complex:PALB2:p-T3387-BRCA2:SEM1:p-T309-RAD51:RAD51AP1:CX3 complex
Takes place in: nucleoplasm
Where:
  D-Loop:p-MRN:p-S1981,Ac-K3016-ATM:KAT5:EXO1,DNA2:BLM,WRN:p-S990,Ac-K1249-BRIP1:p-BRCA1-C complex:PALB2:p-T3387-BRCA2:SEM1:p-T309-RAD51:RAD51AP1:CX3 complex = complex of CX3 complex, D-Loop:p-MRN:p-S1981,Ac-K3016-ATM:KAT5:EXO1,DNA2:BLM,WRN:p-S990,Ac-K1249-BRIP1:p-BRCA1-C complex:PALB2:p-T3387-BRCA2:SEM1:p-T309-RAD51:RAD51AP1
References, PMID: 24141787, 23149936, 14716019, 17114795, 20207730, 11751635, 11459987
Leads on, in another pathway, to: D-loop extension by DNA polymerases (in HDR through Homologous Recombination (HRR))

Genes (sub-pathways included) (24): ATM, BARD1, BLM, BRCA1, BRIP1, CHEK1, DNA2, EXO1, KAT5, MRE11, NBN, PALB2, RAD50, RAD51, RAD51AP1, RAD51B, RAD51C, RBBP8, RFFL, RMI2, TOP3A, WRN, XRCC2, XRCC3